Clusters of the STRING functional association network
Organism: Arachis hypogaea
Each line gives the genes, then the name.

Ahy_B04g069019, Ahy_B02g057961, Ahy_B01g054613, Ahy_A10g047613, Ahy_A04g020833, Ahy_A02g009488, Ahy_A01g001431 -> Mixed, incl. Protein of unknown function DUF1997, and EamA domain
Ahy_B03g067694, Ahy_B01g055135, Ahy_A09g041704, Ahy_A06g029255, Ahy_A02g010057 -> Transcription factor bHLH95-like, basic helix-loop-helix domain, and deSUMOylase activity
Ahy_B05g075241, Ahy_B03g061688, Ahy_B03g067851, Ahy_B02g058485, Ahy_A03g016488, Ahy_A02g008979 -> Large ribosomal RNA subunit accumulation protein YceD
Ahy_A09g046717, Ahy_B09g096318, Ahy_B09g096553, Ahy_B09g099211, Ahy_B06g083276, Ahy_B05g074847, Ahy_B04g069372, Ahy_B04g070972, Ahy_B03g067392, Ahy_A09g041562, Ahy_A08g041275, Ahy_A06g027191, Ahy_A06g027355, Ahy_A05g022478, Ahy_A04g020065, Ahy_A04g021298, Ahy_A02g005629, Ahy_A02g007420 -> Mixed, incl. Amyloplast membrane, and Protein storage vacuole membrane
Ahy_A09g046717, Ahy_B09g096318, Ahy_B09g096553, Ahy_B06g083276, Ahy_B05g074847, Ahy_B04g070972, Ahy_B03g067392, Ahy_A06g027191, Ahy_A05g022478, Ahy_A04g020065, Ahy_A02g005629, Ahy_A02g007420 -> Mixed, incl. Amyloplast membrane, and SecE superfamily
Ahy_A09g046717, Ahy_B05g074847, Ahy_B03g067392, Ahy_A06g027191, Ahy_A05g022478, Ahy_A02g005629 -> Mixed, incl. Protein translocase complex, SecE/Sec61-gamma subunit, and Thylakoid membrane organization
Ahy_B09g096318, Ahy_B09g096553, Ahy_B04g070972, Ahy_A04g020065, Ahy_A02g007420 -> Amyloplast membrane, and SecE superfamily
Ahy_B09g099211, Ahy_B04g069372, Ahy_A09g041562, Ahy_A08g041275, Ahy_A06g027355 -> Protein storage vacuole membrane, and Ubiquitin protein ligase activity
Ahy_B10g104221, Ahy_B08g090843, Ahy_B06g081672, Ahy_B06g083233, Ahy_B06g084117, Ahy_B04g070389, Ahy_B01g054176, Ahy_A10g048681, Ahy_A07g035949, Ahy_A06g028166, Ahy_A02g005335, Ahy_A02g006244 -> Mixed, incl. Protein of unknown function DUF1499, and YqaJ viral recombinase
Ahy_B08g090843, Ahy_B06g081672, Ahy_B06g083233, Ahy_B01g054176, Ahy_A07g035949, Ahy_A06g028166 -> Mixed, incl. Purple acid phosphatase-like, and Cuticle development
Ahy_B08g091040, Ahy_B02g058737, Ahy_A03g015062, Ahy_A02g009316, Ahy_A01g003156 -> Mixed, incl. UvrD/REP helicase N-terminal domain
A0A444WRY6, Ahy_B10g101109, Ahy_B10g106222, Ahy_B09g098437, Ahy_B09g099699, Ahy_B09g099994, Ahy_B08g089711, Ahy_B08g093794, Ahy_B08g094453, Ahy_B07g088203, Ahy_B06g083823, Ahy_B05g073849, Ahy_B05g074341, Ahy_B05g076660, Ahy_B05g078664, Ahy_B05g079341, Ahy_B04g069524, Ahy_B04g070564, Ahy_B04g070657, Ahy_B04g071720, Ahy_B04g072812, Ahy_B03g061745, Ahy_B03g065809, Ahy_B03g067404, Ahy_B03g067605, Ahy_B02g061380, Ahy_B01g051904, Ahy_B01g055071, Ahy_B01g055116, Ahy_A10g048419, Ahy_A09g041898, Ahy_A09g042209, Ahy_A09g042845, Ahy_A08g040705, Ahy_A07g031699, Ahy_A07g035048, Ahy_A07g037318, Ahy_A07g037379, Ahy_A06g027107, Ahy_A06g028906, Ahy_A06g030925, Ahy_A05g024930, Ahy_A05g025401, Ahy_A04g017867, Ahy_A04g019420, Ahy_A04g019810, Ahy_A04g020337, Ahy_A04g020451, Ahy_A04g021155, Ahy_A03g015938, Ahy_A03g016130, Ahy_A02g006905, Ahy_A02g007295, Ahy_A01g000495, Ahy_A01g001526, Ahy_A01g001540, Ahy_A01g004465 -> Mixed, incl. Mitochondrial degradosome, and Mitochondrial Uncoupling
A0A444WRY6, Ahy_B09g098437, Ahy_B08g089711, Ahy_B08g093794, Ahy_B08g094453, Ahy_B07g088203, Ahy_B05g074341, Ahy_B05g076660, Ahy_B05g078664, Ahy_B05g079341, Ahy_B04g070564, Ahy_B04g071720, Ahy_B03g061745, Ahy_B03g065809, Ahy_B03g067404, Ahy_B03g067605, Ahy_B02g061380, Ahy_A10g048419, Ahy_A09g042845, Ahy_A08g040705, Ahy_A07g031699, Ahy_A07g035048, Ahy_A07g037318, Ahy_A06g027107, Ahy_A05g024930, Ahy_A05g025401, Ahy_A04g019810, Ahy_A04g020337, Ahy_A03g015938, Ahy_A03g016130, Ahy_A02g007295, Ahy_A01g000495, Ahy_A01g004465 -> Mixed, incl. Mitochondrial degradosome, and tRNA 3-trailer cleavage, endonucleolytic
Ahy_B09g098437, Ahy_B08g089711, Ahy_B08g093794, Ahy_B08g094453, Ahy_B07g088203, Ahy_B05g076660, Ahy_B05g078664, Ahy_B04g070564, Ahy_B04g071720, Ahy_B03g065809, Ahy_B03g067404, Ahy_B02g061380, Ahy_A10g048419, Ahy_A09g042845, Ahy_A08g040705, Ahy_A07g031699, Ahy_A07g035048, Ahy_A07g037318, Ahy_A06g027107, Ahy_A05g024930, Ahy_A05g025401, Ahy_A04g020337, Ahy_A03g015938, Ahy_A01g004465 -> Mitochondrial degradosome, and tRNA 3-trailer cleavage, endonucleolytic
Ahy_B08g093794, Ahy_B08g094453, Ahy_B07g088203, Ahy_B05g076660, Ahy_B05g078664, Ahy_B04g070564, Ahy_B04g071720, Ahy_B03g065809, Ahy_B03g067404, Ahy_B02g061380, Ahy_A10g048419, Ahy_A07g031699, Ahy_A07g035048, Ahy_A07g037318, Ahy_A06g027107, Ahy_A05g025401, Ahy_A04g020337, Ahy_A03g015938 -> tRNA 3-trailer cleavage, endonucleolytic, and Mitochondrial degradosome
Ahy_B08g094453, Ahy_B07g088203, Ahy_B05g076660, Ahy_B04g070564, Ahy_B04g071720, Ahy_B03g067404, Ahy_A07g031699, Ahy_A07g035048, Ahy_A07g037318, Ahy_A06g027107, Ahy_A05g025401, Ahy_A04g020337, Ahy_A03g015938 -> tRNA 3-trailer cleavage, endonucleolytic, and DNA catabolic process, endonucleolytic
Ahy_B08g094453, Ahy_B07g088203, Ahy_B03g067404, Ahy_A07g031699, Ahy_A07g037318, Ahy_A05g025401, Ahy_A04g020337, Ahy_A03g015938 -> tRNA 3-trailer cleavage, endonucleolytic, and DNA catabolic process, endonucleolytic
Ahy_B09g098437, Ahy_B08g089711, Ahy_A09g042845, Ahy_A08g040705, Ahy_A01g004465 -> Suv3, C-terminal domain 1, and Mitochondrial Uncoupling
A0A444WRY6, Ahy_B05g074341, Ahy_B05g079341, Ahy_B03g067605, Ahy_A04g019810 -> ATPase family AAA domain-containing protein 3, N-terminal, and RuvA domain 2-like
Ahy_B10g101109, Ahy_B10g106222, Ahy_B09g099699, Ahy_B09g099994, Ahy_B06g083823, Ahy_B05g073849, Ahy_B04g069524, Ahy_B04g070657, Ahy_B04g072812, Ahy_B01g051904, Ahy_B01g055071, Ahy_B01g055116, Ahy_A09g041898, Ahy_A09g042209, Ahy_A07g037379, Ahy_A06g028906, Ahy_A06g030925, Ahy_A04g017867, Ahy_A04g019420, Ahy_A04g020451, Ahy_A04g021155, Ahy_A02g006905, Ahy_A01g001526, Ahy_A01g001540 -> Mixed, incl. Oxidative phosphorylation uncoupler activity, and mRNA stabilization
Ahy_B09g099699, Ahy_B09g099994, Ahy_B04g070657, Ahy_B01g055071, Ahy_B01g055116, Ahy_A09g041898, Ahy_A09g042209, Ahy_A07g037379, Ahy_A06g030925, Ahy_A01g001526 -> mRNA stabilization, and Receptor-like cytosolic serine/threonine-protein kinase RBK1/2/STUNTED
Ahy_B09g099994, Ahy_B01g055071, Ahy_A09g042209, Ahy_A07g037379, Ahy_A01g001526 -> mRNA stabilization, and Sequence-specific mRNA binding
Ahy_B10g101109, Ahy_B10g106222, Ahy_B06g083823, Ahy_B05g073849, Ahy_B04g069524, Ahy_B04g072812, Ahy_B01g051904, Ahy_A06g028906, Ahy_A04g017867, Ahy_A04g019420, Ahy_A04g021155, Ahy_A02g006905 -> Oxidative phosphorylation uncoupler activity, and ELMO domain
Ahy_B10g101109, Ahy_B10g106222, Ahy_B05g073849, Ahy_B04g069524, Ahy_A04g021155 -> Superoxide-generating NADPH oxidase activity, and Oxidative phosphorylation uncoupler activity
Ahy_B06g083823, Ahy_B04g072812, Ahy_B01g051904, Ahy_A06g028906, Ahy_A04g017867, Ahy_A02g006905 -> ELMO domain, and Mitochondrial carrier UCP-like
Ahy_B10g101403, Ahy_A10g049675, Ahy_B09g099446, Ahy_A09g042232, Ahy_B07g087484, Ahy_B07g087853, Ahy_B06g080149, Ahy_B06g085920, Ahy_A04g018316, Ahy_B02g057240, Ahy_B01g055786, Ahy_A08g037454, Ahy_A07g032277, Ahy_A07g034618, Ahy_A06g026645, Ahy_A05g024004, Ahy_A04g021344 -> Mixed, incl. LIM domain, and RNA-binding protein ZFP36-like
Ahy_A10g049675, Ahy_B07g087484, Ahy_B06g080149, Ahy_A04g018316, Ahy_B02g057240, Ahy_A08g037454, Ahy_A07g032277, Ahy_A06g026645 -> Mixed, incl. Acyclic terpene utilisation, and RNA-binding protein ZFP36-like
Ahy_B10g101403, Ahy_A09g042232, Ahy_B06g085920, Ahy_B01g055786, Ahy_A07g034618, Ahy_A04g021344 -> Mixed, incl. Protein RCC2, and LIM domain
A0A444WPE0, A0A444WVL3, Ahy_B10g100917, Ahy_B10g105912, Ahy_B10g105947, Ahy_B09g096903, Ahy_B09g099935, Ahy_B09g099934, Ahy_B08g089864, Ahy_B08g091008, Ahy_B08g091854, Ahy_B07g086896, Ahy_B07g088875, Ahy_B06g080286, Ahy_B06g082116, Ahy_B05g079641, Ahy_B04g070142, Ahy_B04g071074, Ahy_B04g072995, Ahy_B03g062291, Ahy_B03g065774, Ahy_B02g057612, Ahy_B02g057682, Ahy_B02g058588, Ahy_B02g060083, Ahy_B02g061183, Ahy_B01g052164, Ahy_B01g053088, Ahy_B01g053767, Ahy_B01g054187, Ahy_B01g055014, Ahy_B01g055764, Ahy_A10g047159, Ahy_A10g047298, Ahy_A10g047300, Ahy_A10g047328, Ahy_A10g047329, Ahy_A08g038840, Ahy_A08g040610, Ahy_A07g031075, Ahy_A07g033146, Ahy_A07g035289, Ahy_A06g026061, Ahy_A06g029035, Ahy_A05g023178, Ahy_A04g018382, Ahy_A04g019248, Ahy_A03g010631, Ahy_A03g012742, Ahy_A02g006010, Ahy_A02g006744, Ahy_A02g009713, Ahy_A02g009719, Ahy_A01g000914, Ahy_A01g001583, Ahy_A01g003524, Ahy_A01g004518, Ahy_A01g004625 -> P-type calcium transporter activity, and Antiport
A0A444WPE0, Ahy_B10g100917, Ahy_B10g105912, Ahy_B10g105947, Ahy_B09g096903, Ahy_B09g099935, Ahy_B09g099934, Ahy_B08g091008, Ahy_B08g091854, Ahy_B07g088875, Ahy_B06g080286, Ahy_B06g082116, Ahy_B05g079641, Ahy_B04g070142, Ahy_B04g071074, Ahy_B04g072995, Ahy_B03g062291, Ahy_B03g065774, Ahy_B02g057612, Ahy_B02g057682, Ahy_B02g058588, Ahy_B02g060083, Ahy_B01g053088, Ahy_B01g055014, Ahy_B01g055764, Ahy_A10g047159, Ahy_A10g047298, Ahy_A10g047300, Ahy_A10g047328, Ahy_A10g047329, Ahy_A08g038840, Ahy_A07g031075, Ahy_A07g033146, Ahy_A07g035289, Ahy_A06g026061, Ahy_A05g023178, Ahy_A04g018382, Ahy_A04g019248, Ahy_A03g010631, Ahy_A02g006010, Ahy_A02g009713, Ahy_A02g009719, Ahy_A01g000914, Ahy_A01g001583, Ahy_A01g003524 -> P-type calcium transporter activity, and Antiport
Ahy_B10g100917, Ahy_B10g105912, Ahy_B10g105947, Ahy_B09g096903, Ahy_B09g099935, Ahy_B09g099934, Ahy_B08g091008, Ahy_B08g091854, Ahy_B07g088875, Ahy_B06g080286, Ahy_B06g082116, Ahy_B05g079641, Ahy_B04g071074, Ahy_B04g072995, Ahy_B03g062291, Ahy_B03g065774, Ahy_B02g057612, Ahy_B02g057682, Ahy_B02g058588, Ahy_B02g060083, Ahy_B01g053088, Ahy_B01g055014, Ahy_A10g047298, Ahy_A10g047300, Ahy_A10g047328, Ahy_A10g047329, Ahy_A08g038840, Ahy_A07g031075, Ahy_A07g033146, Ahy_A07g035289, Ahy_A06g026061, Ahy_A05g023178, Ahy_A04g018382, Ahy_A04g019248, Ahy_A03g010631, Ahy_A02g009713, Ahy_A02g009719, Ahy_A01g001583, Ahy_A01g003524 -> P-type calcium transporter activity, and NRAMP family
Ahy_B10g100917, Ahy_B10g105947, Ahy_B09g096903, Ahy_B09g099935, Ahy_B09g099934, Ahy_B08g091008, Ahy_B08g091854, Ahy_B07g088875, Ahy_B06g080286, Ahy_B06g082116, Ahy_B05g079641, Ahy_B04g071074, Ahy_B04g072995, Ahy_B03g062291, Ahy_B03g065774, Ahy_B02g057612, Ahy_B02g057682, Ahy_B02g058588, Ahy_B02g060083, Ahy_B01g053088, Ahy_A10g047298, Ahy_A10g047300, Ahy_A10g047328, Ahy_A10g047329, Ahy_A08g038840, Ahy_A07g031075, Ahy_A07g033146, Ahy_A07g035289, Ahy_A06g026061, Ahy_A04g019248, Ahy_A03g010631, Ahy_A02g009713, Ahy_A02g009719, Ahy_A01g003524 -> P-type calcium transporter activity, and Calcium:cation antiporter activity
Ahy_B10g100917, Ahy_B10g105947, Ahy_B09g096903, Ahy_B09g099935, Ahy_B09g099934, Ahy_B08g091008, Ahy_B08g091854, Ahy_B07g088875, Ahy_B06g080286, Ahy_B06g082116, Ahy_B05g079641, Ahy_B04g071074, Ahy_B03g062291, Ahy_B02g057612, Ahy_B02g058588, Ahy_B02g060083, Ahy_B01g053088, Ahy_A10g047300, Ahy_A10g047328, Ahy_A10g047329, Ahy_A08g038840, Ahy_A07g031075, Ahy_A07g033146, Ahy_A07g035289, Ahy_A06g026061, Ahy_A04g019248, Ahy_A03g010631, Ahy_A02g009713, Ahy_A02g009719 -> P-type calcium transporter activity, and Calcium:cation antiporter activity
Ahy_B10g100917, Ahy_B10g105947, Ahy_B09g096903, Ahy_B09g099935, Ahy_B09g099934, Ahy_B08g091854, Ahy_B07g088875, Ahy_B06g080286, Ahy_B06g082116, Ahy_B04g071074, Ahy_B03g062291, Ahy_B02g057612, Ahy_B02g058588, Ahy_A10g047300, Ahy_A10g047328, Ahy_A10g047329, Ahy_A08g038840, Ahy_A07g031075, Ahy_A07g033146, Ahy_A07g035289, Ahy_A06g026061, Ahy_A04g019248, Ahy_A03g010631, Ahy_A02g009713 -> P-type calcium transporter activity
Ahy_B10g100917, Ahy_B09g096903, Ahy_B09g099935, Ahy_B09g099934, Ahy_B08g091854, Ahy_B07g088875, Ahy_B06g080286, Ahy_B06g082116, Ahy_B04g071074, Ahy_B03g062291, Ahy_B02g057612, Ahy_B02g058588, Ahy_A10g047300, Ahy_A10g047328, Ahy_A10g047329, Ahy_A08g038840, Ahy_A07g031075, Ahy_A07g033146, Ahy_A03g010631 -> P-type calcium transporter activity
Ahy_B10g100917, Ahy_B09g096903, Ahy_B08g091854, Ahy_B07g088875, Ahy_B04g071074, Ahy_B03g062291, Ahy_B02g057612, Ahy_B02g058588, Ahy_A08g038840, Ahy_A07g031075, Ahy_A07g033146 -> ABC-type manganese transporter activity, and P-type calcium transporter activity
Ahy_B10g100917, Ahy_B09g096903, Ahy_B04g071074, Ahy_B02g058588, Ahy_A08g038840 -> ABC-type manganese transporter activity, and P-type proton-exporting transporter activity
Ahy_B09g099935, Ahy_B09g099934, Ahy_B06g082116, Ahy_A10g047300, Ahy_A03g010631 -> P-type ATPase, subfamily IIIB, and Haloacid dehalogenase-like hydrolase
A0A444WVL3, Ahy_B08g089864, Ahy_B07g086896, Ahy_B02g061183, Ahy_B01g052164, Ahy_B01g054187, Ahy_A08g040610, Ahy_A03g012742, Ahy_A02g006744, Ahy_A01g004518, Ahy_A01g004625 -> Calcium/proton exchanger CAX-like, and rRNA small subunit methyltransferase G
A0A444WVL3, Ahy_B08g089864, Ahy_B07g086896, Ahy_B01g052164, Ahy_A01g004625 -> Calcium/proton exchanger CAX-like, and Mechanosensitive ion channel activity
